Lipopolysaccharide biosynthesis in Bartonella grahamii as4aup

Class: Bacterial outer membrane biogenesis. Proteins placed by automatic annotation (unreviewed entries).

Member: 3-deoxy-8-phosphooctulonate synthase (EC 2.5.1.55). Genes: kdsA (Bgr_06530, C6ACQ6)
  D-arabinose 5-phosphate + phosphoenolpyruvate + H2O = 3-deoxy-alpha-D-manno-2-octulosonate-8-phosphate + phosphate [RHEA:14053]
Member: 3-deoxy-manno-octulosonate cytidylyltransferase (EC 2.7.7.38). Genes: kdsB (Bgr_02450, C6ABP5)
  3-deoxy-alpha-D-manno-oct-2-ulosonate + CTP = CMP-3-deoxy-beta-D-manno-octulosonate + diphosphate [RHEA:23448]
